Organism: Dichanthelium oligosanthes
Source: PlantRegMap
Method: promoter motif matches that lie in conserved elements or pass the FunTFBS conservation filter

Targets with a functional binding site (FunTFBS) (11):
Do001286.1, Do002830.1, Do006471.1, Do011920.1, Do015437.1, Do020974.1, Do021308.1, Do023325.1, Do025003.1, Do028104.1, Do028786.1

Targets with a motif in a conserved element (46):
Do001019.1, Do001152.1, Do010170.1, Do007949.1, Do015266.1, Do006712.1, Do000496.1, Do007046.1, Do006304.1, Do004228.1, Do024029.1, Do002355.1, Do007100.1, Do015863.1, Do018632.1, Do016165.1, Do022028.1, Do000037.1, Do005867.1, Do009315.1, Do013483.1, Do005334.1, Do002562.1, Do018971.1, Do006279.1,
Do022206.1, Do026722.1, Do002896.1, Do017678.1, Do012218.1, Do013584.1, Do016669.1, Do015652.1, Do019963.1, Do011515.1, Do026021.1, Do016973.1, Do016700.1, Do016610.1, Do000687.1, Do023667.1, Do015761.1, Do017570.1, Do002258.1, Do014445.1, Do007888.1

Regulon: Do003247.1 targets
